EMBL GEMs Halolactibacillus miurensis DSM 17074: Threonine and Lysine Metabolism
Organism: Halolactibacillus miurensis DSM 17074
13 reactions and 13 genes.
The model file names no subsystems; reactions are grouped by the subsystem or pathway that their identifiers have in BiGG, VMH, KEGG or MetaCyc, so a group may be only a fragment of its pathway.

1. Aspartate kinase, EC 2.7.2.4
   L-Aspartate + ATP <=> 4-Phospho-L-aspartate + ADP  (cytosol)
   Genes: WP_089852842.1 or WP_089853065.1

2. Aspartate-semialdehyde dehydrogenase, EC 1.2.1.11
   L-Aspartate 4-semialdehyde + Nicotinamide adenine dinucleotide phosphate + Phosphate <=> 4-Phospho-L-aspartate + H+ + Nicotinamide adenine dinucleotide phosphate - reduced  (cytosol)
   Genes: WP_062320001.1

3. Homoserine dehydrogenase (NADPH), EC 1.1.1.3
   L-Homoserine + Nicotinamide adenine dinucleotide phosphate <=> L-Aspartate 4-semialdehyde + H+ + Nicotinamide adenine dinucleotide phosphate - reduced  (cytosol)
   Genes: WP_089853248.1

4. Dihydrodipicolinate synthase
   L-Aspartate 4-semialdehyde + Pyruvate => 2,3-Dihydrodipicolinate + H+ + 2 H2O  (cytosol)
   Genes: WP_082394530.1

5. Dihydrodipicolinate reductase (NADPH), EC 1.3.1.26
   2,3-Dihydrodipicolinate + H+ + Nicotinamide adenine dinucleotide phosphate - reduced => Nicotinamide adenine dinucleotide phosphate + 2,3,4,5-Tetrahydrodipicolinate  (cytosol)
   Genes: WP_062319328.1

6. Tetrahydrodipicolinate succinylase, EC 2.3.1.117
   H2O + Succinyl-CoA + 2,3,4,5-Tetrahydrodipicolinate => Coenzyme A + N-Succinyl-2-L-amino-6-oxoheptanedioate  (cytosol)
   Genes: WP_062322009.1 or WP_089854083.1

7. Succinyldiaminopimelate transaminase, EC 2.6.1.17
   2-Oxoglutarate + N-Succinyl-LL-2,6-diaminoheptanedioate <=> L-Glutamate + N-Succinyl-2-L-amino-6-oxoheptanedioate  (cytosol)

8. Homoserine kinase, EC 2.7.1.39
   ATP + L-Homoserine => ADP + H+ + O-Phospho-L-homoserine  (cytosol)
   Genes: WP_089853245.1

9. Threonine synthase, EC 4.2.3.1
   H2O + O-Phospho-L-homoserine => Phosphate + L-Threonine  (cytosol)
   Genes: WP_062321941.1

10. Succinyl-diaminopimelate desuccinylase, EC 3.5.1.18
   H2O + N-Succinyl-LL-2,6-diaminoheptanedioate => LL-2,6-Diaminoheptanedioate + Succinate  (cytosol)

11. Diaminopimelate epimerase, EC 5.1.1.7
   LL-2,6-Diaminoheptanedioate <=> Meso-2,6-Diaminoheptanedioate  (cytosol)
   Genes: WP_089853242.1

12. Diaminopimelate decarboxylase, EC 4.1.1.20
   Meso-2,6-Diaminoheptanedioate + H+ => CO2 + L-Lysine  (cytosol)
   Genes: WP_082394360.1

13. Lysine decarboxylase, EC 4.1.1.18
   H+ + L-Lysine => 1,5-Diaminopentane + CO2  (cytosol)
   Genes: WP_082394495.1

Genes: WP_062320001.1, WP_089852842.1, WP_089853065.1, WP_082394360.1, WP_089853242.1, WP_062319328.1, WP_082394530.1, WP_089853248.1, WP_089853245.1, WP_082394495.1, WP_062322009.1, WP_089854083.1, WP_062321941.1